# Cell cycle organisation > mitosis and meiosis > sister chromatid separation > cohesin loading > adherin-recruiting kinase (CDC7)

Organism: Sequoiadendron giganteum
Source: MapMan bin assignment (PLAZA 5.0)

Genes assigned to this bin (1):
- SEGI_14133

Identifier: 13.3.4.2.2
Parent bin: Cell cycle organisation > mitosis and meiosis > sister chromatid separation > cohesin loading
